A KEGG organism pathway
Organism: Malurus melanocephalus (red-backed fairy wren) (Eukaryotes > Animals > Birds > Passeriformes)
Derived from the reference map by orthology, which does not show that the pathway is active here.

Reaction sequence 1:
(1) (Gal)2 (GlcA)1 (Xyl)1 (Ser)1 => (Gal)2 (GalNAc)1 (GlcA)1 (Xyl)1 (Ser)1. UDP-N-acetyl-D-galactosamine + G00157 <=> UDP + G00158 (R05929, EC 2.4.1.174). Catalysed by chondroitin sulfate N-acetylgalactosaminyltransferase 1/2: CSGALNACT1 (130576244), CSGALNACT2 (130573059).
(2) (Gal)2 (GalNAc)1 (GlcA)1 (Xyl)1 (Ser)1 => (Gal)2 (GalNAc)1 (GlcA)2 (Xyl)1 (Ser)1. UDP-D-glucuronate + G00158 <=> UDP + G00159 (R05931, EC 2.4.1.226). Catalysed by chondroitin polymerizing factor: CHPF (130574406); chondroitin polymerizing factor 2: CHPF2 (130574596); chondroitin sulfate synthase: CHSY1 (130578900), CHSY3 (130584881).
(3) (Gal)2 (GalNAc)1 (GlcA)2 (Xyl)1 (Ser)1 => (Gal)2 (GalNAc)2 (GlcA)2 (Xyl)1 (Ser)1. UDP-N-acetyl-D-galactosamine + G00159 <=> UDP + G00160 (R05932, EC 2.4.1.175). Catalysed by chondroitin polymerizing factor: CHPF; chondroitin sulfate synthase: CHSY1, CHSY3.

Reaction sequence 2 (genes listed for only part of it):
(1) [Protein]-L-serine => (Xyl)1 (Ser)1. UDP-D-xylose + [Protein]-L-serine <=> UDP + G00154 (R05925, EC 2.4.2.26). Catalysed by protein xylosyltransferase: XYLT2 (130581330), XYLT1 (130584634).
(2) (Xyl)1 (Ser)1 => (Gal)1 (Xyl)1 (Ser)1. UDP-D-galactose + G00154 <=> UDP + G00155 (R05926, EC 2.4.1.133). Catalysed by xylosylprotein 4-beta-galactosyltransferase: B4GALT7 (130580801).
(3) (Gal)1 (Xyl)1 (Ser)1 => (Gal)2 (Xyl)1 (Ser)1. UDP-D-galactose + G00155 <=> UDP + G00156 (R05927, EC 2.4.1.134). Catalysed by galactosylxylosylprotein 3-beta-galactosyltransferase: B3GALT6 (130588631).
(4) (Gal)2 (Xyl)1 (Ser)1 => (Gal)2 (GlcA)1 (Xyl)1 (Ser)1. Reaction R05928. No gene is listed for this step.

Further reactions:
* Chondroitin <=> Dermatan (R04104, EC 5.1.3.19). Catalysed by chondroitin-glucuronate 5-epimerase: DSE (130575236), DSEL (130581921).

Other genes on the map:
* CHST11 (130583093): carbohydrate sulfotransferase 11 isoform X1 [K01017; EC 2.8.2.5]
* CHST12 (130575732): carbohydrate sulfotransferase 12 [K04742; EC 2.8.2.5]
* CHST13 (130589105): carbohydrate sulfotransferase 13 [K07779; EC 2.8.2.5]
* CHST3 (130577995): carbohydrate sulfotransferase 3 [K01020; EC 2.8.2.17]
* CHST7 (130574727): carbohydrate sulfotransferase 7 [K04743; EC 2.8.2.17]
* CHST15 (130582480): carbohydrate sulfotransferase 15 [K08106; EC 2.8.2.33]
* UST (130572352): uronyl 2-sulfotransferase [K03193; EC 2.8.2.-]
* CHST14 (130583350): carbohydrate sulfotransferase 14 [K08105; EC 2.8.2.35]

This pathway is Glycosaminoglycan biosynthesis - chondroitin sulfate / dermatan sulfate - Malurus melanocephalus (red-backed fairy wren).
KEGG pathway mmea00532
Class: Metabolism > Glycan biosynthesis and metabolism

Glycosaminoglycans (GAGs) are linear polysaccharide chains consisting of repeating disaccharide units and form proteglycans by covalently attaching to their core proteins. Chondroitin sulfate (CS) is a glycosaminoglycan with the disaccharide unit of beta-D-galactosamine (GalNAc) and beta-D-glucuronic acid (GlcA), and often modified with ester-linked sulfate at certain positions. Dermatan sulfate (DS) is a modified form of CS, in which a portion of D-glucuronate residues is epimerized to L-iduronates (IdoA). CS and DS are linked to serine residues in core proteins via a linkage tetrasaccharide formed by the transfer of xylose and three more residues. The assembly process of CS is initiated by transferring GalNAc residue to the linkage tetrasaccharide. The polymerization is catalyzed by bifunctional enzymes (chondroitin synthases) possessing both beta 1,3 glucuronosyltransferase and beta 1,4 N-acetylgalactosaminyltransferase activities. Chondroitin polymerization also requires the action of the chondroitin polymerizing factor. There are various O-sulfation patterns in CS and DS, where 4-O sulfation and 6-O sulfation of GalNAc and 2-O-sulfation of the uronic acids (GlcA / IdoA) are mainly found.

Modules complete in this genome:
* Glycosaminoglycan biosynthesis, chondroitin sulfate backbone (M00058)
